Pathway: Various types of N-glycan biosynthesis - Dermatophagoides farinae (American house dust mite)
KEGG pathway dfr00513
Organism: Dermatophagoides farinae (American house dust mite) (Eukaryotes > Animals > other Arthropods > Chelicerates)
Derived from the reference map by orthology, which does not show that the pathway is active here.
Only part of this genome's gene assignments is listed here.
Class: Metabolism > Glycan biosynthesis and metabolism

[Reactions]
  (Glc)3 (GlcNAc)2 (Man)9 (PP-Dol)1 + Protein asparagine => Dolichyl diphosphate + (Glc)3 (GlcNAc)2 (Man)9 (Asn)1. Protein asparagine + G00008 <=> Dolichyl diphosphate + G00009 (R05976, EC 2.4.99.18). Catalysed by dolichyl-diphosphooligosaccharide---protein glycosyltransferase: Stt3B (124494081), Stt3A (124495970); dolichyl-diphosphooligosaccharide---protein glycosyltransferase subunit 1 (ribophorin I): 124498649; dolichyl-diphosphooligosaccharide---protein glycosyltransferase subunit 2 (ribophorin II): OstDelta (124497620); dolichyl-diphosphooligosaccharide---protein glycosyltransferase subunit DAD1/OST2: Dad1 (124489870); dolichyl-diphosphooligosaccharide---protein glycosyltransferase subunit DDOST/WBP1: Ost48 (124500550); dolichyl-diphosphooligosaccharide---protein glycosyltransferase subunit MAGT1/TUSC3: Ostgamma (124495977); oligosaccharyltransferase complex subunit OSTC: 124499250; dolichyl-diphosphooligosaccharide--protein glycosyltransferase subunit KCP2: 124500008.
  (GlcNAc)2 (Man)9 (Asn)1 => (GlcNAc)2 (Man)8 (Asn)1. H2O + G00011 <=> D-Mannose + G10694 (R06722, EC 3.2.1.209). Catalysed by endoplasmic reticulum Man9GlcNAc2 1,2-alpha-mannosidase: 124493645.
  (GlcNAc)2 (Man)8 (Asn)1 => (GlcNAc)2 (Man)5 (Asn)1. G10694 + 3 H2O <=> G00012 + 3 D-Mannose (R12479, EC 3.2.1.113). Catalysed by mannosyl-oligosaccharide alpha-1,2-mannosidase: alpha-Man-Ia (124490698), 124491004.
  (GlcNAc)2 (Man)5 (Asn)1 => (GlcNAc)3 (Man)5 (Asn)1. UDP-N-acetyl-D-glucosamine + G00012 <=> UDP + G00013 (R05983, EC 2.4.1.101). Catalysed by alpha-1,3-mannosyl-glycoprotein beta-1,2-N-acetylglucosaminyltransferase: 124494193, 124499449.
  (GlcNAc)3 (Man)5 (Asn)1 => (GlcNAc)3 (Man)3 (Asn)1. G00013 + 2 H2O <=> G00014 + 2 alpha-D-Mannose (R05984, EC 3.2.1.114). Catalysed by alpha-mannosidase II: 124494692.
  (GlcNAc)3 (Man)3 (Asn)1 => (GlcNAc)4 (Man)3 (Asn)1. UDP-N-acetyl-D-glucosamine + G00014 <=> UDP + G00015 (R05985, EC 2.4.1.143). Catalysed by alpha-1,6-mannosyl-glycoprotein beta-1,2-N-acetylglucosaminyltransferase: Mgat2 (124498294).
  (GlcNAc)4 (Man)3 (Asn)1 => Core fucose. GDP-L-fucose + G00015 <=> GDP + Core fucose (R05988, EC 2.4.1.68). Catalysed by glycoprotein 6-alpha-L-fucosyltransferase: 124494030, 124497128.
  Core fucose => (Gal)2 (GlcNAc)4 (LFuc)1 (Man)3 (Asn)1. 2 UDP-D-galactose + Core fucose <=> 2 UDP + G00017 (R05989, EC 2.4.1.38). Catalysed by beta-1,4-galactosyltransferase 3: 124494937, 124499889.
  (GlcNAc)4 (Man)3 (Xyl)1 (Asn)1 => (GlcNAc)4 (LFuc)1 (Man)3 (Xyl)1 (Asn)1. GDP-L-fucose + G00179 <=> GDP + G13056 (R09318, EC 2.4.1.214). Catalysed by glycoprotein 3-alpha-L-fucosyltransferase: 124493723.
  (GlcNAc)3 (Man)3 (Asn)1 => (GlcNAc)3 (LFuc)1 (Man)3 (Asn)1. GDP-L-fucose + G00014 <=> GDP + G10770 (R09319, EC 2.4.1.68). Catalysed by glycoprotein 6-alpha-L-fucosyltransferase: 124494030, 124497128.
  (Gal)1 (GlcNAc)3 (LFuc)1 (Man)3 (Asn)1 => (Gal)1 (GlcNAc)2 (LFuc)1 (Man)3 (Asn)1. G13057 + H2O <=> N-Acetyl-D-glucosamine + G13058 (R09323, EC 3.2.1.52). Catalysed by hexosaminidase: 124492390.
  (Gal)1 (GlcNAc)2 (LFuc)1 (Man)3 (Asn)1 => (Gal)1 (GlcNAc)2 (LFuc)2 (Man)3 (Asn)1. GDP-L-fucose + G13058 <=> GDP + G13059 (R09324, EC 2.4.1.-). Catalysed by alpha-1,3-fucosyltransferase: 124499008.
  (GlcNAc)3 (LFuc)1 (Man)3 (Asn)1 => (GlcNAc)3 (LFuc)2 (Man)3. GDP-L-fucose + G10770 <=> GDP + G05477 (R11318, EC 2.4.1.214). Catalysed by glycoprotein 3-alpha-L-fucosyltransferase: 124493723.
  UDP-N-acetyl-D-glucosamine + N-Acetyl-D-glucosaminyldiphosphodolichol <=> UDP + N,N'-Chitobiosyldiphosphodolichol (R05970, EC 2.4.1.141). Catalysed by beta-1,4-N-acetylglucosaminyltransferase: Alg13 (124490492); beta-1,4-N-acetylglucosaminyltransferase: Alg14 (124499018).
  GDP-D-mannose + N,N'-Chitobiosyldiphosphodolichol <=> GDP + G00003 (R05972, EC 2.4.1.142). Catalysed by beta-1,4-mannosyltransferase: Alg1 (124497450).
  GDP-D-mannose + G00003 <=> GDP + G00004 (R05973, EC 2.4.1.132). Catalysed by alpha-1,3/alpha-1,6-mannosyltransferase: Alg2 (124492463).
  UDP-N-acetyl-D-glucosamine + G00015 <=> UDP + G00020 (R05987, EC 2.4.1.145). Catalysed by alpha-1,3-mannosylglycoprotein beta-1,4-N-acetylglucosaminyltransferase A/B: 124496205.
  G00005 + GDP-D-mannose <=> G10526 + GDP (R06127, EC 2.4.1.131). Catalysed by alpha-1,2-mannosyltransferase: Alg11 (124496873).
  G10526 + GDP-D-mannose <=> G00006 + GDP (R06128, EC 2.4.1.131). Catalysed by alpha-1,2-mannosyltransferase: Alg11.
  GDP-D-mannose + G00004 <=> GDP + G00005 (R06238, EC 2.4.1.257). Catalysed by alpha-1,3/alpha-1,6-mannosyltransferase: Alg2.
  Dolichyl phosphate D-mannose + G00006 <=> Dolichyl phosphate + G10595 (R06258, EC 2.4.1.258). Catalysed by alpha-1,3-mannosyltransferase: Alg3 (124497628).
  Dolichyl phosphate D-mannose + G10596 <=> Dolichyl phosphate + G10597 (R06260, EC 2.4.1.260). Catalysed by alpha-1,6-mannosyltransferase: Alg12 (124490814).
  Dolichyl phosphate D-mannose + G10597 <=> Dolichyl phosphate + G00007 (R06261, EC 2.4.1.261). Catalysed by alpha-1,2-mannosyltransferase: 124493006.

[Interactions and regulation (reference wiring, genes placed by orthology)]
  Key: -> activation, -| inhibition, => induced expression, =| repressed expression, --- binding, -+- dissociation, ..> indirect effect, -/- lost interaction, ... state change.
  124493645 [MAN1B] is linked to alpha-Man-Ia/124491004 [MAN1A_C] (relation type not given)
  alpha-Man-Ia/124491004 [MAN1A_C] is linked to 124494193 [MGAT1]/124499449 [MGAT1] (relation type not given)
  124494193 [MGAT1]/124499449 [MGAT1] is linked to 124494692 [MAN2] (relation type not given)
  124494692 [MAN2] is linked to Mgat2 (relation type not given)
  124493723 [glycoprotein 3-alpha-L-fucosyltransferase] is linked to 124496024 [HEXA_B]/124498524 [HEXA_B]/124498587 [HEXA_B] (relation type not given)

[Other genes on the map]
  124500003: carbohydrate 4-sulfotransferase 8 [K09672; EC 2.8.2.-]
  124496024: LOW QUALITY PROTEIN: beta-hexosaminidase subunit beta-like [K12373; EC 3.2.1.52]
  124498524: beta-hexosaminidase subunit beta-like [K12373; EC 3.2.1.52]
  124498587: beta-hexosaminidase subunit beta-like [K12373; EC 3.2.1.52]

[Modules complete in this genome]
  N-glycosylation by oligosaccharyltransferase (M00072)
